Protein neddylation in Sousa chinensis

Class: Protein modification. Proteins placed by automatic annotation (unreviewed entries).

Other members. Genes: DBR06_SOUSAS110545 (A0A484GTG5)
